Asparagine biosynthesis in Nitrosospira multiformis ATCC 25196

Genome GCF_000196355.1 (Betaproteobacteria); 1 of 2 orthologous groups present.

- AsnB, Asparagine synthetase B (glutamine-hydrolyzing) (COG0367; EC 6.3.5.4): NMUL_RS13130 (WP_011381807.1, 647 aa), NMUL_RS13905 (WP_011381947.1, 629 aa)
Not found in this genome: AsnA (COG2502)
